glycogen degradation I in Scytosiphon promiscuus
Subsystem of fwgem Scytosiphon promiscuus MALE, a genome-scale metabolic model of Scytosiphon promiscuus. It holds 3 reactions and 10 genes.

1. Amylomaltase (maltotriose) (AMYLOMALT-RXN)
   maltotetraose + D-glucopyranose <-> maltotriose + maltose  (cytosol)
   Genes: (S_promiscuus_M_contig41_13102_1 and S_promiscuus_M_contig41_13103_1) or (S_promiscuus_M_contig41_13102_1)

2. ATP:D-glucose 6-phosphotransferase (GLUCOKIN-RXN)
   D-glucopyranose + ATP -> D-glucopyranose 6-phosphate + ADP + H+  (cytosol)
   Genes: (S_promiscuus_M_contig13_2356_1) or (S_promiscuus_M_contig8_17960_1) or (S_promiscuus_M_contig28_8276_1)

3. alpha-D-Glucose 1-phosphate 1,6-phosphomutase (PHOSPHOGLUCMUT-RXN)
   α-D-glucopyranose 1-phosphate <-> D-glucopyranose 6-phosphate  (cytosol)
   Genes: (S_promiscuus_M_contig2_5103_1) or (S_promiscuus_M_contig21_6187_1) or (S_promiscuus_M_contig23_6792_1) or (S_promiscuus_M_contig9_19002_1) or (S_promiscuus_M_contig74_17720_1)

Genes: S_promiscuus_M_contig41_13102_1, S_promiscuus_M_contig41_13103_1, S_promiscuus_M_contig13_2356_1, S_promiscuus_M_contig8_17960_1, S_promiscuus_M_contig28_8276_1, S_promiscuus_M_contig2_5103_1, S_promiscuus_M_contig21_6187_1, S_promiscuus_M_contig23_6792_1, S_promiscuus_M_contig9_19002_1, S_promiscuus_M_contig74_17720_1